Coenzyme A biosynthesis in Streptococcus australis ATCC 700641

Class: Cofactor biosynthesis. Proteins placed by automatic annotation (unreviewed entries).

Sub-pathway: CoA from (R)-pantothenate
Step 1 of 5: pantothenate kinase (EC 2.7.1.33). Genes: coaA (HMPREF9421_1099, E7SC40)
  (R)-pantothenate + ATP = (R)-4'-phosphopantothenate + ADP + H(+) [RHEA:16373]
Step 4 of 5: pantetheine-phosphate adenylyltransferase (EC 2.7.7.3). Genes: coaD (HMPREF9421_1924, E7SCY8)
  (R)-4'-phosphopantetheine + ATP + H(+) = 3'-dephospho-CoA + diphosphate [RHEA:19801]
Step 5 of 5: dephospho-CoA kinase (EC 2.7.1.24). Genes: coaE (HMPREF9421_0958, E7SA72)
  3'-dephospho-CoA + ATP = ADP + CoA + H(+) [RHEA:18245]
